Organism: Sphingomonas gei. Proteins placed by automatic annotation (unreviewed entries).

Sub-pathway: GMP from XMP (L-Gln route)
Step 1 of 1: GMP synthase (glutamine-hydrolyzing) (EC 6.3.5.2). Genes: guaA (E5A73_17560, A0A4S1X5I0)
  XMP + L-glutamine + ATP + H2O = GMP + L-glutamate + AMP + diphosphate + 2 H(+) [RHEA:11680]

Pathway: GMP biosynthesis (purine metabolism) in Sphingomonas gei.
